# Nucleotide metabolism > pyrimidines > de novo biosynthesis > UMP synthase

Organism: Actinidia chinensis
Source: MapMan bin assignment (PLAZA 5.0)

Genes assigned to this bin (1):
- Actinidia21523

Identifier: 6.2.1.5
Parent bin: Nucleotide metabolism > pyrimidines > de novo biosynthesis
